AMP biosynthesis via salvage pathway in Candidatus Methylacidithermus pantelleriae

Class: Purine metabolism. Proteins placed by automatic annotation (unreviewed entries).

Sub-pathway: AMP from ADP
Step 1 of 1: adenylate kinase (EC 2.7.4.3). Genes: adk (MPNT_150021, A0A8J2BNH3)
  AMP + ATP = 2 ADP [RHEA:12973]

Sub-pathway: AMP from adenine
Step 1 of 1: adenine phosphoribosyltransferase (EC 2.4.2.7). Genes: apt (MPNT_110066, A0A8J2BJE3)
  AMP + diphosphate = 5-phospho-alpha-D-ribose 1-diphosphate + adenine [RHEA:16609]
